Protein homeostasis > ubiquitin-proteasome system > ubiquitin-fold protein conjugation > ubiquitin conjugation (ubiquitylation) > ubiquitin-ligase E3 activities > U-Box E3 ligase activities > group-II ligase
Tripterygium wilfordii, MapMan bin assignment (PLAZA 5.0)

Identifier: 19.2.2.1.4.2.1
Parent bin: Protein homeostasis > ubiquitin-proteasome system > ubiquitin-fold protein conjugation > ubiquitin conjugation (ubiquitylation) > ubiquitin-ligase E3 activities > U-Box E3 ligase activities

Genes assigned to this bin (31):
- TWI79G1266
- TWI15G0958
- TWI12G1228
- TWI09G0363
- TWI18G0046
- TWI73G0164
- TWI63G0205
- TWI36G1128
- TWI18G0125
- TWI75G0005
- TWI74G1010
- TWI09G0329
- TWI77G0030
- TWI63G0606
- TWI60G0942
- TWI38G2247
- TWI12G0963
- TWI12G0907
- TWI53G1104
- TWI60G1064
- TWI53G0198
- TWI56G1487
- TWI75G1632
- TWI74G0212
- TWI75G0231
- TWI31G0784
- TWI75G0857
- TWI79G1483
- TWI15G0314
- TWI31G1284
- TWI53G0727
